XMP biosynthesis via de novo pathway in Mycolicibacterium phlei DSM 43239 = CCUG 21000

Class: Purine metabolism. Proteins placed by automatic annotation (unreviewed entries).

Sub-pathway: XMP from IMP
Step 1 of 1: IMP dehydrogenase (EC 1.1.1.205). Genes: guaB (MPHL21000_11485, A0A5N5V6M5)
  IMP + NAD(+) + H2O = XMP + NADH + H(+) [RHEA:11708]
